Pathway: D-Amino acid metabolism - Bifidobacterium bifidum S17
KEGG pathway bbi00470
Organism: Bifidobacterium bifidum S17 (Prokaryotes > Bacteria > Actinomycetota > Bifidobacterium)
Genes are placed on KEGG's reference pathway by orthology. The organism may not use every step.
Class: Metabolism > Metabolism of other amino acids

## Reactions
L-Alanine <=> D-Alanine (R00401, EC 5.1.1.1). Catalysed by alanine racemase: alr (BBIF_1295).
D-Alanine => D-Alanyl-D-alanine. ATP + 2 D-Alanine <=> ADP + Orthophosphate + D-Alanyl-D-alanine (R01150, EC 6.3.2.4). Catalysed by D-alanine-D-alanine ligase: ddlA (BBIF_0283).
L-Aspartate <=> D-Aspartate (R00491, EC 5.1.1.13). Catalysed by aspartate racemase: aspA (BBIF_0601).
D-Glutamate => UDP-N-acetylmuramoyl-L-alanyl-D-glutamate. ATP + UDP-N-acetylmuramoyl-L-alanine + D-Glutamate <=> ADP + Orthophosphate + UDP-N-acetylmuramoyl-L-alanyl-D-glutamate (R02783, EC 6.3.2.9). Catalysed by UDP-N-acetylmuramoylalanine--D-glutamate ligase: murD1 (BBIF_0578).
L-Glutamate <=> D-Glutamate (R00260, EC 5.1.1.3). Catalysed by glutamate racemase: murI (BBIF_0490).
LL-2,6-Diaminoheptanedioate <=> meso-2,6-Diaminoheptanedioate (R02735, EC 5.1.1.7). Catalysed by diaminopimelate epimerase: dapF (BBIF_0491).
meso-2,6-Diaminoheptanedioate => L-Lysine. meso-2,6-Diaminoheptanedioate <=> L-Lysine + CO2 (R00451, EC 4.1.1.20). Catalysed by diaminopimelate decarboxylase: lysA (BBIF_0260).

## Compounds on the reference map, across all species
Pyruvate; L-Glutamate; 2-Oxoglutarate; Oxaloacetate; Glycine; L-Alanine; L-Lysine; L-Aspartate; L-Arginine; L-Glutamine; L-Serine; L-Methionine; L-Ornithine; L-Phenylalanine; Acetaldehyde; L-Cysteine; D-Alanine; Putrescine; L-Histidine; L-Proline; Phenylpyruvate; L-Threonine; D-Glutamate; D-Aspartate; 5-Aminopentanoate; 2,5-Dioxopentanoate; D-Ornithine; N-Acetyl-L-glutamate; LL-2,6-Diaminoheptanedioate; meso-2,6-Diaminoheptanedioate; UDP-N-acetylmuramoyl-L-alanyl-D-glutamate; D-Lysine; D-Serine; D-Proline; D-Arginine; D-Cysteine; D-Glutamine; D-Threonine; D-Methionine; D-Alanyl-D-alanine; 5-Amino-2-oxopentanoic acid; Hydroxyproline; 4-Methylthio-2-oxobutanoic acid; Bacitracin; Cadaverine; D-Lombricine; 5-Oxo-D-proline; D-Phenylalanine; N-Phospho-D-lombricine; 6-Amino-2-oxohexanoate; 2-Amino-4-oxopentanoic acid; cis-4-Hydroxy-D-proline; 1-Pyrroline-2-carboxylate; 5-Guanidino-2-oxopentanoate; 5-D-Glutamyl-D-glutamyl-peptide; (2R,4S)-2,4-Diaminopentanoate; O-D-Alanyl-poly(ribitol phosphate); 1-Pyrroline-4-hydroxy-2-carboxylate; D-Alanyl-alanyl-poly(glycerolphosphate); (2R,5S)-2,5-Diaminohexanoate; N-Acetyl-D-phenylalanine; 2-Amino-5-oxohexanoate; Linatine; 2-Oxo-4-hydroxy-5-aminovalerate; Pyrrole-2-carboxylate; D-Histidine; Staphylopine; (2S)-2-Amino-4-{[(1R)-1-carboxy-2-(1H-imidazol-4-yl)ethyl]amino}butanoate; N-Acetyl-D-glutamate

## Related pathways
Glycolysis / Gluconeogenesis; Citrate cycle (TCA cycle); Alanine, aspartate and glutamate metabolism; Glycine, serine and threonine metabolism; Cysteine and methionine metabolism; Lysine biosynthesis; Lysine degradation; Arginine and proline metabolism; Histidine metabolism; Phenylalanine metabolism; Peptidoglycan biosynthesis; Pyruvate metabolism
